# beta-Alanine metabolism - Staphylococcus kloosii
KEGG pathway skl00410
Organism: Staphylococcus kloosii (Prokaryotes > Bacteria > Bacilli > Staphylococcus)
Derived from the reference map by orthology, which does not show that the pathway is active here.
Class: Metabolism > Metabolism of other amino acids

[Reactions]
  3-Oxopropanoate => Acetyl-CoA. 3-Oxopropanoate + CoA + NAD+ <=> Acetyl-CoA + CO2 + NADH + H+ (R00705, EC 1.2.1.18, 1.2.1.27). Catalysed by malonate-semialdehyde dehydrogenase (acetylating) / methylmalonate-semialdehyde dehydrogenase: mmsA (C7J89_01160).
  3-Oxopropanoate => Acetyl-CoA. 3-Oxopropanoate + CoA + NADP+ <=> Acetyl-CoA + CO2 + NADPH + H+ (R00706, EC 1.2.1.18). Catalysed by malonate-semialdehyde dehydrogenase (acetylating) / methylmalonate-semialdehyde dehydrogenase: mmsA.
  beta-Alanine <=> 3-Oxopropanoate. beta-Alanine + 2-Oxoglutarate <=> 3-Oxopropanoate + L-Glutamate (R00908, EC 2.6.1.19). Catalysed by 4-aminobutyrate aminotransferase / (S)-3-amino-2-methylpropionate transaminase / 5-aminovalerate transaminase: C7J89_02970.
  beta-Alanine => Pantothenate. ATP + (R)-Pantoate + beta-Alanine <=> AMP + Diphosphate + Pantothenate (R02473, EC 6.3.2.1). Catalysed by pantoate--beta-alanine ligase: C7J89_03045.
  L-Aspartate => beta-Alanine. L-Aspartate <=> beta-Alanine + CO2 (R00489, EC 4.1.1.11). Catalysed by aspartate 1-decarboxylase: C7J89_03050.
  3-Aminopropanal => beta-Alanine. 3-Aminopropanal + NAD+ + H2O <=> beta-Alanine + NADH + H+ (R00904, EC 1.2.1.3). Catalysed by aldehyde dehydrogenase (NAD+): C7J89_02190, C7J89_05365.
  4-Aminobutyraldehyde => 4-Aminobutanoate. 4-Aminobutyraldehyde + NAD+ + H2O <=> 4-Aminobutanoate + NADH + H+ (R02549, EC 1.2.1.3). Catalysed by aldehyde dehydrogenase (NAD+): C7J89_02190, C7J89_05365.
